A KEGG organism pathway
Organism: Liolophura japonica (common chiton) (Eukaryotes > Animals > other Protostomes > Mollusks)
The steps and any description are KEGG's general ones. This genome's genes are matched to them by orthology.
Only part of this genome's gene assignments is listed here.

## Reaction sequence 1 (genes listed for only part of it)
Step 1: Acetyl-CoA <=> Acetoacetyl-CoA. 2 Acetyl-CoA <=> CoA + Acetoacetyl-CoA (R00238, EC 2.3.1.9). Catalysed by acetyl-CoA C-acetyltransferase: 135468708, 135482399.
Step 2: Acetoacetyl-CoA + Acetyl-CoA => (S)-3-Hydroxy-3-methylglutaryl-CoA. Reaction R01978.
Step 3: (S)-3-Hydroxy-3-methylglutaryl-CoA => (R)-Mevalonate. (R)-Mevalonate + CoA + 2 NADP+ <=> (S)-3-Hydroxy-3-methylglutaryl-CoA + 2 NADPH + 2 H+ (R02082, EC 1.1.1.34). Catalysed by hydroxymethylglutaryl-CoA reductase (NADPH): 135472314.
Step 4: (R)-Mevalonate => (R)-5-Phosphomevalonate. ATP + (R)-Mevalonate <=> ADP + (R)-5-Phosphomevalonate (R02245, EC 2.7.1.36). Catalysed by mevalonate kinase: 135476203.
Step 5: (R)-5-Phosphomevalonate => (R)-5-Diphosphomevalonate. ATP + (R)-5-Phosphomevalonate <=> ADP + (R)-5-Diphosphomevalonate (R03245, EC 2.7.4.2). Catalysed by phosphomevalonate kinase: 135472916.
Step 6: (R)-5-Diphosphomevalonate => Isopentenyl diphosphate. ATP + (R)-5-Diphosphomevalonate <=> ADP + Orthophosphate + Isopentenyl diphosphate + CO2 (R01121, EC 4.1.1.33). Catalysed by diphosphomevalonate decarboxylase: 135475282.
Step 7: Isopentenyl diphosphate <=> Dimethylallyl diphosphate (R01123, EC 5.3.3.2). Catalysed by isopentenyl-diphosphate Delta-isomerase: 135477690.

## Reaction sequence 2
Step 1: Dimethylallyl diphosphate + Isopentenyl diphosphate => Geranyl diphosphate. Dimethylallyl diphosphate + Isopentenyl diphosphate <=> Diphosphate + Geranyl diphosphate (R01658, EC 2.5.1.1). Catalysed by farnesyl diphosphate synthase: 135469152; geranylgeranyl diphosphate synthase, type III: 135474269.
Step 2: Geranyl diphosphate + Isopentenyl diphosphate => trans,trans-Farnesyl diphosphate. Geranyl diphosphate + Isopentenyl diphosphate <=> Diphosphate + trans,trans-Farnesyl diphosphate (R02003, EC 2.5.1.10). Catalysed by farnesyl diphosphate synthase: 135469152; geranylgeranyl diphosphate synthase, type III: 135474269.
Step 3: trans,trans-Farnesyl diphosphate + Isopentenyl diphosphate => Geranylgeranyl diphosphate. trans,trans-Farnesyl diphosphate + Isopentenyl diphosphate <=> Diphosphate + Geranylgeranyl diphosphate (R02061, EC 2.5.1.29). Catalysed by geranylgeranyl diphosphate synthase, type III: 135474269.

## Further reactions
- Isopentenyl phosphate => Isopentenyl diphosphate. ATP + Isopentenyl phosphate <=> ADP + Isopentenyl diphosphate (R10093, EC 2.7.4.26). Catalysed by isopentenyl phosphate kinase: 135471834.
- trans,trans-Farnesyl diphosphate => ditrans,polycis-Polyprenyl diphosphate. trans,trans-Farnesyl diphosphate + n Isopentenyl diphosphate <=> ditrans,polycis-Polyprenyl diphosphate + n Diphosphate (R05556, EC 2.5.1.87). Catalysed by ditrans,polycis-polyprenyl diphosphate synthase: 135470990; dehydrodolichyl diphosphate syntase complex subunit NUS1: 135468924.
- trans,trans-Farnesyl diphosphate => all-trans-Decaprenyl diphosphate. trans,trans-Farnesyl diphosphate + 7 Isopentenyl diphosphate <=> all-trans-Decaprenyl diphosphate + 7 Diphosphate (R09249, EC 2.5.1.91). Catalysed by decaprenyl-diphosphate synthase subunit 1: 135461653; decaprenyl-diphosphate synthase subunit 2: 135478851.
- trans,trans-Farnesyl diphosphate => S-Farnesyl protein. trans,trans-Farnesyl diphosphate + Protein-cysteine <=> S-Farnesyl protein + Diphosphate (R09844, EC 2.5.1.58). Catalysed by protein farnesyltransferase subunit beta: 135466487; protein farnesyltransferase/geranylgeranyltransferase type-1 subunit alpha: 135467634.
- S-Farnesyl protein => Protein C-terminal S-farnesyl-L-cysteine. S-Farnesyl protein + H2O <=> Protein C-terminal S-farnesyl-L-cysteine + Peptide (R09845, EC 3.4.24.84). Catalysed by STE24 endopeptidase: 135481929; intramembrane prenyl-peptidase: 135468280.
- Protein C-terminal S-farnesyl-L-cysteine => Protein C-terminal S-farnesyl-L-cysteine methyl ester. S-Adenosyl-L-methionine + Protein C-terminal S-farnesyl-L-cysteine <=> S-Adenosyl-L-homocysteine + Protein C-terminal S-farnesyl-L-cysteine methyl ester (R04496, EC 2.1.1.100). Catalysed by protein-S-isoprenylcysteine O-methyltransferase: 135475693.
- Farnesylcysteine => 2-trans,6-trans-Farnesal. Farnesylcysteine + Oxygen + H2O <=> 2-trans,6-trans-Farnesal + L-Cysteine + Hydrogen peroxide (R09562, EC 1.8.3.5, 1.8.3.6). Catalysed by prenylcysteine oxidase / farnesylcysteine lyase: 135467229.

The pathway described above: Terpenoid backbone biosynthesis - Liolophura japonica (common chiton)
KEGG pathway ljp00900
Class: Metabolism > Metabolism of terpenoids and polyketides

Terpenoids, also known as isoprenoids, are a large class of natural products consisting of isoprene (C5) units. There are two biosynthetic pathways, the mevalonate pathway and the non-mevalonate pathway or the MEP/DOXP pathway, for the terpenoid building blocks: isopentenyl diphosphate (IPP) and dimethylallyl diphosphate (DMAPP). The action of prenyltransferases then generates higher-order building blocks: geranyl diphosphate (GPP), farsenyl diphosphate (FPP), and geranylgeranyl diphosphate (GGPP), which are the precursors of monoterpenoids (C10), sesquiterpenoids (C15), and diterpenoids (C20), respectively. Condensation of these building blocks gives rise to the precursors of sterols (C30) and carotenoids (C40). The MEP/DOXP pathway is absent in higher animals and fungi, but in green plants the MEP/DOXP and mevalonate pathways co-exist in separate cellular compartments. The MEP/DOXP pathway, operating in the plastids, is responsible for the formation of essential oil monoterpenes and linalyl acetate, some sesquiterpenes, diterpenes, and carotenoids and phytol. The mevalonate pathway, operating in the cytosol, gives rise to triterpenes, sterols, and most sesquiterpenes.

## Modules complete in this genome
- C10-C20 isoprenoid biosynthesis, non-plant eukaryotes (M00367)
- C5 isoprenoid biosynthesis, mevalonate pathway (M00095)
